DUMP biosynthesis in Microbacterium hominis

Class: Pyrimidine metabolism. Proteins placed by automatic annotation (unreviewed entries).

Sub-pathway: dUMP from dCTP
Step 1 of 1: dCTP deaminase (dUMP-forming) (EC 3.5.4.30). Genes: dcd (RM52_05275, A0A0B4CWU1), dcd (HQM25_16920, A0A7D4QEA5)
  dCTP + 2 H2O = dUMP + NH4(+) + diphosphate [RHEA:19205]

Sub-pathway: dUMP from dCTP (dUTP route)
Step 2 of 2: dUTP diphosphatase (EC 3.6.1.23). Genes: dut (RM52_09640, A0A0B4CT38), dut (HQM25_08795, A0A7D4Q2I1)
  dUTP + H2O = dUMP + diphosphate + H(+) [RHEA:10248]
